Cholesterol metabolism in Thrips palmi

Class: Steroid metabolism. Proteins placed by automatic annotation (unreviewed entries).

Member: adrenodoxin-NADP(+) reductase (EC 1.18.1.6). Genes: LOC117649998 (A0A6P8ZUZ7)
  2 reduced [adrenodoxin] + NADP(+) + H(+) = 2 oxidized [adrenodoxin] + NADPH [RHEA:42312]
